(S)-allantoin degradation in Hahella chejuensis KCTC 2396

Class: Nitrogen metabolism. Proteins placed by automatic annotation (unreviewed entries).

Sub-pathway: (S)-ureidoglycolate from allantoate (aminidohydrolase route)
Step 1 of 1: allantoicase (EC 3.5.3.4). Genes: alc (HCH_01095, Q2SMZ9)
  allantoate + H2O = (S)-ureidoglycolate + urea [RHEA:11016]
